Protoheme biosynthesis in Enhygromyxa salina

Class: Porphyrin-containing compound metabolism. Proteins placed by automatic annotation (unreviewed entries).

Sub-pathway: protoheme from protoporphyrin-IX
Step 1 of 1: protoporphyrin ferrochelatase (EC 4.98.1.1); coproporphyrin ferrochelatase (EC 4.99.1.9). Genes: hemH (ENSA5_27830, A0A2S9Y7V2)
  heme b + 2 H(+) = protoporphyrin IX + Fe(2+) [RHEA:22584]
  Fe-coproporphyrin III + 2 H(+) = coproporphyrin III + Fe(2+) [RHEA:49572]
